DSG3
Organism: Canis lupus familiaris
Protein name: Desmoglein-3

Receptors in cell-cell communication lists:
- DSC1: listed by ConnectomeDB2025; inferred from the human pair; PMID 27298358
- DSC2: listed by ConnectomeDB2025; inferred from the human pair; PMID 27298358
- DSG3 (Desmoglein-3): listed by ConnectomeDB2025; inferred from the human pair; PMID 21098030